Na+-translocating Fd:NADH oxidoreductase in Granulibacter bethesdensis CGDNIH1

Genome GCF_000014285.2 (Alphaproteobacteria); 1 of 6 orthologous groups present.

- RnfG, Na+-translocating ferredoxin:NAD+ oxidoreductase RNF, RnfG subunit (COG4659; EC 7.2.1.2): GBCGDNIH1_RS20940 (WP_011632389.1, 177 aa)
Not found in this genome: RnfA (COG4657), RnfB (COG2878), RnfC (COG4656), RnfD (COG4658), RnfE (COG4660)
